Organism: Trichinella spiralis. Proteins placed by automatic annotation (unreviewed entries).

Sub-pathway: thiamine diphosphate from thiamine
Step 1 of 1: thiamine diphosphokinase (EC 2.7.6.2). Genes: TPK1 (T01_1429, A0A0V1BY79)
  thiamine + ATP = thiamine diphosphate + AMP + H(+) [RHEA:11576]

Pathway: thiamine diphosphate biosynthesis (cofactor biosynthesis) in Trichinella spiralis.
